Heme biosynthesis in Cysteiniphilum QT6929

Genome GCF_030035755.1 (Gammaproteobacteria); 11 of 14 orthologous groups present.

- GlnS, Glutamyl-tRNA synthetase (COG0008; EC 6.1.1.17): NYP54_RS02480 (WP_283157027.1, 552 aa), NYP54_RS08690 (WP_283156175.1, 472 aa)
- HemA, Glutamyl-tRNA reductase (COG0373; EC 1.2.1.70): NYP54_RS06980 (WP_283155907.1, 414 aa)
- HemL, Glutamate-1-semialdehyde aminotransferase (COG0001; EC 5.4.3.8): NYP54_RS03175 (WP_283157133.1, 438 aa)
- HemB, Delta-aminolevulinic acid dehydratase (porphobilinogen synthase) (COG0113; EC 4.2.1.24): NYP54_RS11185 (WP_283156565.1, 322 aa)
- HemC, Porphobilinogen deaminase (COG0181; EC 2.5.1.61): NYP54_RS07660 (WP_283156015.1, 307 aa)
- HemD, Uroporphyrinogen-III synthase (COG1587; EC 4.2.1.75): NYP54_RS04775 (WP_283157390.1, 246 aa)
- HemE, Uroporphyrinogen-III decarboxylase (COG0407; EC 4.1.1.37): NYP54_RS06265 (WP_283155788.1, 346 aa)
- HemF, Coproporphyrinogen III oxidase, oxygen-dependent (COG0408; EC 1.3.3.3): NYP54_RS09210 (WP_283156258.1, 306 aa)
- HemN, Coproporphyrinogen III oxidase, SAM-dependent (COG0635; EC 1.3.98.3): NYP54_RS04050 (WP_283157272.1, 380 aa)
- HemY, Protoporphyrinogen IX oxidase (COG1232; EC 1.3.3.4): NYP54_RS06690 (WP_283155857.1, 398 aa)
- HemH, Protoheme ferro-lyase (ferrochelatase) (COG0276; EC 4.99.1.1): NYP54_RS00560 (WP_283156699.1, 329 aa)
Not found in this genome: FldA (COG0716), HemJ (COG1981), CysG2 (COG1648)
